Heparin biosynthesis in Struthio camelus australis

Class: Glycan metabolism. Proteins placed by automatic annotation (unreviewed entries).

Member: heparosan-N-sulfate-glucuronate 5-epimerase (EC 5.1.3.17). Genes: N308_08699 (A0A093HDD9)
  [heparosan-N-sulfate](n) = [heparan-N-sulfate](n) [RHEA:20197]
Member: [heparan sulfate]-glucosamine N-sulfotransferase (EC 2.8.2.8). Genes: N308_09110 (A0A093HYL2)
  alpha-D-glucosaminyl-[heparan sulfate](n) + 3'-phosphoadenylyl sulfate = N-sulfo-alpha-D-glucosaminyl-[heparan sulfate](n) + adenosine 3',5'-bisphosphate + 2 H(+) [RHEA:21980]
Other members. Genes: N308_12147 (A0A093H953), N308_00252 (A0A093HA09), N308_08435 (A0A093HP83)
